AMP biosynthesis via de novo pathway in Streptomyces roseus

Class: Purine metabolism. Proteins placed by automatic annotation (unreviewed entries).

Sub-pathway: AMP from IMP
Step 1 of 2: adenylosuccinate synthase (EC 6.3.4.4). Genes: purA (ACS04_03110, A0A0J6XT06)
  IMP + L-aspartate + GTP = N(6)-(1,2-dicarboxyethyl)-AMP + GDP + phosphate + 2 H(+) [RHEA:15753]
Step 2 of 2: adenylosuccinate lyase (EC 4.3.2.2). Genes: ACS04_13645 (A0A0J6XSN8)
  N(6)-(1,2-dicarboxyethyl)-AMP = fumarate + AMP [RHEA:16853]
  (2S)-2-[5-amino-1-(5-phospho-beta-D-ribosyl)imidazole-4-carboxamido]succinate = 5-amino-1-(5-phospho-beta-D-ribosyl)imidazole-4-carboxamide + fumarate [RHEA:23920]
